IMP biosynthesis via de novo pathway in Bifidobacterium commune

Class: Purine metabolism. Proteins placed by automatic annotation (unreviewed entries).

Sub-pathway: IMP from 5-formamido-1-(5-phospho-D-ribosyl)imidazole-4-carboxamide
Step 1 of 1: IMP cyclohydrolase (EC 3.5.4.10); phosphoribosylaminoimidazolecarboxamide formyltransferase (EC 2.1.2.3). Genes: purH (GA0061077_0450, A0A1C4H1P2)
  IMP + H2O = 5-formamido-1-(5-phospho-D-ribosyl)imidazole-4-carboxamide [RHEA:18445]
  (6R)-10-formyltetrahydrofolate + 5-amino-1-(5-phospho-beta-D-ribosyl)imidazole-4-carboxamide = 5-formamido-1-(5-phospho-D-ribosyl)imidazole-4-carboxamide + (6S)-5,6,7,8-tetrahydrofolate [RHEA:22192]
